Organism: Zea mays M37W
Source: MaizeGDB_E2P2_M37W E2P2 pathway table (computationally predicted pathway/genome database)

Reaction steps:
1. an alkane + dioxygen + a reduced [NADPH-hemoprotein reductase] => a long-chain fatty alcohol + an oxidized [NADPH-hemoprotein reductase] + H2O (EC 1.14.14)
   no enzyme is linked to this step in the database
2. a long-chain fatty alcohol + dioxygen => a fatty aldehyde + hydrogen peroxide (EC 1.1.3.20)
   enzyme: long-chain-alcohol oxidase, encoded by Zm00032ab047970, Zm00032ab047990, Zm00032ab191240
3. a fatty aldehyde + NAD+ + H2O => a fatty acid + NADH + 2 H+ (EC 1.2.1.3)
   enzyme: aldehyde dehydrogenase (NAD(+)), encoded by Zm00032ab196320, Zm00032ab346310, Zm00032ab396310
4. a fatty acid + dioxygen + NADPH + H+ => an ω-hydroxy fatty acid + NADP+ + H2O (EC 1.14.13)
   no enzyme is linked to this step in the database
5. an ω-hydroxy fatty acid + dioxygen => an ω-oxo fatty acid + hydrogen peroxide (EC 1.1.3)
   no enzyme is linked to this step in the database
6. an ω-oxo fatty acid + H2O + NAD+ => an α,ω-dicarboxylate + NADH + 2 H+ (EC 1.2.1)
   no enzyme is linked to this step in the database

Genes (6): Zm00032ab047970, Zm00032ab047990, Zm00032ab191240, Zm00032ab196320, Zm00032ab346310, Zm00032ab396310

This is the pathway alkane oxidation

Identifier: PWY-2724
Synonyms: fatty acid ω-oxidation; alkane oxidation
Pathway class: Fatty Acid Degradation
Evidence in the reference record: experimental
References: PMID 10660617

Summary (from the reference record of this pathway):
Industrial important yeasts, such as Candida cloacae and Candida tropicalis, are capable of utilizing alkanes and long chain fatty acids as sole carbon sources for growth. Alkanes and long chain fatty acids are firstly metabolized through omega-oxidation. The methyl group at the end of the molecule (the omega carbon) is firstly oxidized to a hydroxyl group, then to an oxo group, and finally to a carboxyl group. The long chain dicarboxylates derived from omega-oxidation then enter the beta-oxidation pathway for further degradation. In Candida cloacae and Candida tropicalis, the oxidation of the omega-hydroxy group of the intermediate omega-alcohol, or omega-hydroxy fatty acid, is catalyzed by an alcohol oxidase. This differs from what is known of omega oxidation in other species including animals and certain alkane-, or fatty acid-, utilizing bacteria. In those organisms, the conversion is catalyzed by an alcohol dehydrogenase. The finding of the potential Arabidopsis homologous of the yeast alcohol oxidase suggests that plants may also operate such an omega oxidation pathway. Confirmation of the hypothesis awaits the functional characterization of the homologous and the identification of other enzymes involved in the pathway. The role of the pathway in plants is probably in wax biosynthesis, rather than in fatty acid degradation.
